Organism: Nicotiana tabacum
Source: PlantRegMap

Genes with the motif in their promoter (216):
LOC107822508, LOC107766947, cox1, LOC107809271, LOC107759510, LOC107812365, LOC107792771, LOC107770893, LOC107830388, LOC107811040, LOC107800589, LOC107774553, LOC107784883, LOC107829785, LOC107815523, LOC107831206, LOC107766605, LOC107767387, LOC107807679, LOC107832580, LOC107818264, LOC107808843, LOC107787432, LOC107790798, LOC107767451,
LOC107818489, LOC107823376, LOC107793926, LOC107820549, LOC107760610, LOC107776949, LOC107807065, LOC107765898, LOC107821758, LOC107791183, LOC107765897, LOC107789616, LOC107763462, LOC107773805, LOC107786402, LOC107762004, LOC107805310, LOC107824669, LOC107822355, LOC107776992, LOC107779243, LOC107771134, LOC107822005, LOC107785356, LOC107808060,
LOC107823342, LOC107761272, LOC107791276, LOC107804745, LOC107795920, LOC107808205, LOC107808816, LOC107809527, LOC107821012, LOC107774407, LOC107776852, LOC107777396, LOC107778488, LOC107808853, LOC107765047, TRNAK-UUU, LOC107797305, LOC107776959, LOC107799345, LOC107770050, LOC107761349, LOC107808192, TRNAS-GCU, LOC107831674, LOC107809074,
LOC107759448, LOC107814272, LOC107771250, LOC107830638, LOC107777028, LOC107764768, LOC107770293, LOC107788477, LOC107813758, LOC107778171, LOC107789441, LOC107768494, LOC107788759, LOC107779303, LOC107767373, LOC107821290, LOC107817663, LOC107820626, LOC107764594, LOC107792555, LOC107786297, LOC107811985, LOC107771266, LOC107798798, LOC107795603,
LOC107809726, LOC107803097, LOC107771413, LOC107767144, LOC107786597, LOC107814323, LOC107806145, LOC107774314, LOC107806821, LOC107808454, LOC107817382, LOC107783775, LOC107760054, LOC107819377, LOC107771063, LOC107798016, LOC107787067, LOC107767372, LOC107789363, LOC107787430, LOC107778714, LOC107806462, LOC107824500, LOC107776726, LOC107820658,
LOC107769648, LOC107828210, LOC107797092, LOC107830802, LOC107823527, LOC107796438, LOC107763199, LOC107776866, LOC107797349, LOC107760222, LOC107791479, LOC107807214, LOC107810284, LOC107828844, TRNAN-GUU, LOC107806964, LOC107762658, LOC107776758, LOC107820861, LOC107774315, LOC107776431, LOC107777181, LOC107759333, LOC107780163, LOC107825041,
LOC107792568, LOC107789178, LOC107790633, LOC107762919, LOC107785984, LOC107777132, LOC107769117, LOC107813185, LOC107807728, LOC107792322, LOC107778413, LOC107816949, LOC107822933, LOC107768804, LOC107801767, LOC107806580, LOC107780269, LOC107801999, LOC107831921, LOC107802013, LOC107812690, LOC107818253, LOC107827068, LOC107813622, LOC107797232,
LOC107832708, LOC107817384, LOC107818488, LOC107824772, LOC107790466, LOC107816458, LOC107814707, LOC107776669, LOC107778366, LOC107828136, LOC107771466, LOC107796745, LOC107778789, LOC107760503, LOC107764745, LOC107818066, LOC107817781, LOC107799658, LOC107775462, LOC107794568, LOC107789783, LOC107795844, LOC107829081, LOC107760924, LOC107818802,
LOC107805071, LOC107816403, LOC107784334, LOC107784123, LOC107819199, LOC107779534, LOC107820933, LOC107789294, LOC107777447, LOC107817417, LOC107800519, LOC107760136, LOC107765366, LOC107798936, LOC107769130, LOC107795543

Regulon: LOC107781062 targets
